One subsystem of EMBL GEMs Bernardetia litoralis DSM 6794, a genome-scale metabolic model of Bernardetia litoralis DSM 6794: 3 reactions and 2 genes.
The model file names no subsystems; reactions are grouped by the subsystem or pathway that their identifiers have in BiGG, VMH, KEGG or MetaCyc, so a group may be only a fragment of its pathway.

1. B-ketoacyl synthetase (octadecanoate), EC 2.3.1.41
   Acetyl-CoA + 23 H+ + 8 Malonyl-CoA + 16 NADPH → 8 CO2 + 9 CoA + 7 H2O + 16 NADP+ + Octadecanoate (n-C18:0)  (cytosol)
   Genes: WP_014797395.1 and WP_014798928.1

2. B-ketoacyl synthetase (n-C18:1)
   Acetyl-CoA + 22 H+ + 8 Malonyl-CoA + 15 NADPH → 8 CO2 + 9 CoA + 7 H2O + 15 NADP+ + Octadecenoate (n-C18:1)  (cytosol)
   Genes: WP_014797395.1 and WP_014798928.1

3. B-ketoacyl synthetase (n-C16:1)
   Acetyl-CoA + 19 H+ + 7 Malonyl-CoA + 13 NADPH → 7 CO2 + 8 CoA + 6 H2O + Hexadecenoate (n-C16:1) + 13 NADP+  (cytosol)
   Genes: WP_014797395.1 and WP_014798928.1

Genes: WP_014797395.1, WP_014798928.1

Subsystem: Fatty acid synthesis